(R)-mevalonate degradation in Methylobacterium variabile

Class: Metabolic intermediate metabolism. Proteins placed by automatic annotation (unreviewed entries).

Sub-pathway: (S)-3-hydroxy-3-methylglutaryl-CoA from (R)-mevalonate
Step 1 of 1: hydroxymethylglutaryl-CoA reductase (EC 1.1.1.88). Genes: VQ02_08370 (A0A0J6T3M0)
  (R)-mevalonate + 2 NAD(+) + CoA = (3S)-3-hydroxy-3-methylglutaryl-CoA + 2 NADH + 2 H(+) [RHEA:14833]
